Lipopolysaccharide Biosynthesis / Recycling in Mycobacterium vaccae 95051
Subsystem of EMBL GEMs Mycobacterium vaccae 95051, a genome-scale metabolic model of Mycobacterium vaccae 95051. It holds 4 reactions.
The model file names no subsystems; reactions are grouped by the subsystem or pathway that their identifiers have in BiGG, VMH, KEGG or MetaCyc, so a group may be only a fragment of its pathway.

1. Galactosyltransferase LPS O antigen biosynthesis (OGLT)
   Undecaprenyl phosphate + UDPgalactose -> UMP + Undecaprenyl-diphosphate-galactose  (cytosol)

2. Rhamnosyl transferase LPS O antigen biosynthesis (ORLT)
   DTDP-L-rhamnose + Undecaprenyl-diphosphate-galactose -> DTDP + H+ + Undecaprenyl-diphosphate-galactose-rhamnose  (cytosol)

3. Mannosyl transferase LPS O antigen biosynthesis (OMLT)
   GDP-D-mannose + Undecaprenyl-diphosphate-galactose-rhamnose -> GDP + H+ + Undecaprenyl-diphosphate-galactose-rhamnose-mannose  (cytosol)

4. Abequosyl transferase LPS O antigen biosynthesis (OALT)
   Undecaprenyl-diphosphate-galactose-rhamnose-mannose + CDP-abequose -> CDP + H+ + Undecaprenyl diphosphate galactose-rhamnose-mannose-abequose  (cytosol)